Aminosugar metabolism in Haemophilus pittmaniae NCTC13334
Subsystem of AGORA2 Haemophilus pittmaniae NCTC13334, a genome-scale metabolic model of Haemophilus pittmaniae NCTC13334, version 2.01. It holds 12 reactions and 12 genes.
Reactions are grouped by the subsystem they have in other AGORA2 strains.

1. N-Acetylneuraminate lyase, EC 4.1.3.3
   N-acetylneuraminate => N-acetyl-D-mannosamine + Pyruvate  (cytoplasm)
   Genes: CKV74_RS02215

2. N-Acetyl-D-Mannosamine Kinase, EC 2.7.1.60
   N-acetyl-D-mannosamine + ATP => N-acetyl-D-mannosamine 6-phosphate(2-) + ADP + proton  (cytoplasm)
   Genes: CKV74_RS02205

3. N-acetylmannosamine 6-phosphate epimerase, EC 5.1.3.9
   N-acetyl-D-mannosamine 6-phosphate(2-) <=> N-acetyl-D-glucosamine 6-phosphate(2-)  (cytoplasm)
   Genes: CKV74_RS02200

4. N-Acetylglucosamine-6-Phosphate Deacetylase, EC 3.5.1.25
   N-acetyl-D-glucosamine 6-phosphate(2-) + Water => Acetate + D-Glucosamine 6-phosphate  (cytoplasm)
   Genes: CKV74_RS02225

5. Glucosamine-6-Phosphate Deaminase, EC 3.5.99.6
   D-Glucosamine 6-phosphate + Water => D-Fructose 6-phosphate + Ammonium  (cytoplasm)
   Genes: CKV74_RS02220

6. Glutamine-Fructose-6-Phosphate Transaminase, EC 2.6.1.16
   D-Fructose 6-phosphate + L-glutamine => D-Glucosamine 6-phosphate + L-glutamate  (cytoplasm)
   Genes: CKV74_RS01130

7. Hexosaminidase, EC 3.2.1.52
   N,N-diacetylchitobiose + Water <=> 2 N-acetyl-D-glucosamine  (cytoplasm)
   Genes: CKV74_RS07325

8. UDP-N-Acetylglucosamine Diphosphorylase, EC 2.7.7.23
   N-Acetyl-D-glucosamine 1-phosphate + proton + UTP => Diphosphate + UDP-N-acetyl-alpha-D-glucosamine(2-)  (cytoplasm)
   Genes: CKV74_RS00960 and CKV74_RS00960

9. UDP-N-Acetylglucosamine 4-Epimerase, EC 5.1.3.7
   UDP-N-acetyl-alpha-D-glucosamine(2-) <=> UDP-N-acetyl-D-galactosamine(2-)  (cytoplasm)
   Genes: CKV74_RS06865

10. UDP-N-acetylglucosamine acyltransferase, EC 2.3.1.129
   (R)-3-Hydroxytetradecanoyl-[acyl-carrier protein] + UDP-N-acetyl-alpha-D-glucosamine(2-) <=> acyl carrier protein + UDP-3-O-(3-hydroxytetradecanoyl)-N-acetylglucosamine  (cytoplasm)
   Genes: CKV74_RS04680

11. UDP-N-acetylglucosamine 1-carboxyvinyltransferase (EC 2.5.1.7)
   Phosphoenolpyruvate + UDP-N-acetyl-alpha-D-glucosamine(2-) <=> hydrogenphosphate + UDP-N-acetyl-3-O-(1-carboxyvinyl)-D-glucosamine  (cytoplasm)
   Genes: CKV74_RS05535

12. UDPgalactopyranose mutase, EC 5.4.99.9
   UDP-D-galactose(2-) => UDP-D-galacto-1,4-furanose  (cytoplasm)
   Genes: CKV74_RS04945